Carbohydrate-active enzymes of one genome, by CAZy family (locus or protein name [GenBank protein]).
Glycoside Hydrolases (GH) in 33 proteins; GlycosylTransferases (GT) in 26 proteins; Polysaccharide Lyases (PL) in 2 proteins; Carbohydrate Esterases (CE) in 1 proteins; Carbohydrate-Binding Modules (CBM) in 8 proteins

GH1
  Sfri_1316 [ABI71169.1]
GH3
  Sfri_1307 [ABI71160.1]
  Sfri_1318 [ABI71171.1]
  Sfri_2401 [ABI72246.1]
GH13
  Sfri_0817 [ABI70672.1]
  Sfri_1784 [ABI71634.1]
  Sfri_1785 [ABI71635.1]
  Sfri_1788 [ABI71638.1]
  Sfri_2846 [ABI72685.1]
  Sfri_3990 [ABI73815.1]
GH15
  Sfri_1775 [ABI71625.1]
GH16
  Sfri_1319 [ABI71172.1]
GH23
  Sfri_1140 [ABI70993.1]
  Sfri_2529 [ABI72372.1]
  Sfri_3860 [ABI73685.1]
GH23+CBM50+CBM50
  Sfri_1988 [ABI71834.1]
GH23+CBM50+CBM50+CBM50
  Sfri_2208 [ABI72054.1]
GH24
  Sfri_1671 [ABI71522.1]
GH37
  Sfri_3506 [ABI73334.1]
GH73
  Sfri_1169 [ABI71022.1]
GH77
  Sfri_2166 [ABI72012.1]
GH97
  Sfri_1777 [ABI71627.1]
GH103
  Sfri_0697 [ABI70555.1]
  Sfri_1739 [ABI71589.1]
  Sfri_2313 [ABI72159.1]
GH186
  Sfri_1302 [ABI71155.1]
  Sfri_3848 [ABI73673.1]
GHnc
  Sfri_1074 [ABI70927.1]
  Sfri_2022 [ABI71868.1]
  Sfri_0696 [ABI70554.1]
  Sfri_2241 [ABI72087.1]
GT1
  Sfri_0480 [ABI70342.1]
GT2
  Sfri_0347 [ABI70210.1]
  Sfri_1303 [ABI71156.1]
  Sfri_1379 (probable fragment) [ABI71232.1]
  Sfri_2832 [ABI72671.1]
  Sfri_2839 [ABI72678.1]
  Sfri_3847 [ABI73672.1]
GT4
  Sfri_1376 [ABI71229.1]
  Sfri_1377 [ABI71230.1]
  Sfri_2826 [ABI72665.1]
GT5
  Sfri_2161 [ABI72007.1]
GT9
  Sfri_3928 [ABI73753.1]
  Sfri_3934 [ABI73759.1]
GT19
  Sfri_1283 [ABI71136.1]
GT25
  Sfri_3927 [ABI73752.1]
GT26
  Sfri_1375 [ABI71228.1]
GT28
  Sfri_3804 [ABI73629.1]
GT30
  Sfri_3936 [ABI73761.1]
GT35
  Sfri_2163 [ABI72009.1]
GT51
  Sfri_0369 [ABI70232.1]
  Sfri_3270 [ABI73106.1]
  Sfri_3569 [ABI73396.1]
GT81
  Sfri_2847 [ABI72686.1]
GT104
  Sfri_1909 [ABI71755.1]
GT119
  Sfri_3805 [ABI73630.1]
  Sfri_0698 [ABI70556.1]
PL6
  Sfri_3103 [ABI72940.1]
PL17
  Sfri_3104 [ABI72941.1]
CE11
  Sfri_3799 [ABI73624.1]
CBM48+GH13
  Sfri_2164 [ABI72010.1]
  Sfri_2165 [ABI72011.1]
CBM50
  Sfri_0025 [ABI69888.1]
  Sfri_1059 [ABI70912.1]
  Sfri_3314 [ABI73150.1]
CBMnc
  Sfri_3136 [ABI72973.1]

Together, these records describe Shewanella frigidimarina NCIMB 400.